Organism: Beta vulgaris
Source: MapMan bin assignment (PLAZA 5.0)

Genes assigned to this bin (6):
EL10Ac4g08319, EL10Ac8g19814, EL10Ac9g20871, EL10Ac9g22128, EL10As4g23461, EL10As5g23511

MapMan bin: RNA biosynthesis > transcriptional regulation > transcriptional co-activator (BET/GTE)
Identifier: 15.5.52
Parent bin: RNA biosynthesis > transcriptional regulation
